Organism: Acetonema longum DSM 6540. Proteins placed by automatic annotation (unreviewed entries).

Sub-pathway: FAD from FMN
Step 1 of 1: FAD synthase (EC 2.7.7.2); riboflavin kinase (EC 2.7.1.26). Genes: ALO_14352 (F7NL98)
  FMN + ATP + H(+) = FAD + diphosphate [RHEA:17237]
  riboflavin + ATP = FMN + ADP + H(+) [RHEA:14357]

Pathway: FAD biosynthesis (cofactor biosynthesis) in Acetonema longum DSM 6540.
